Selenocysteinyl-tRNA(Sec) biosynthesis in Caballeronia calidae

Class: Aminoacyl-tRNA biosynthesis. Proteins placed by automatic annotation (unreviewed entries).

Sub-pathway: L-seryl-tRNA(Sec) from L-serine and tRNA(Sec)
Step 1 of 1: serine--tRNA ligase (EC 6.1.1.11). Genes: serS (AWB78_00801, A0A157ZRX2)
  tRNA(Sec) + L-serine + ATP = L-seryl-tRNA(Sec) + AMP + diphosphate + H(+) [RHEA:42580]
  tRNA(Ser) + L-serine + ATP = L-seryl-tRNA(Ser) + AMP + diphosphate + H(+) [RHEA:12292]

Sub-pathway: selenocysteinyl-tRNA(Sec) from L-seryl-tRNA(Sec) (bacterial route)
Step 1 of 1: L-seryl-tRNA(Sec) selenium transferase (EC 2.9.1.1). Genes: selA (AWB78_06147, A0A158E3L2)
  L-seryl-tRNA(Sec) + selenophosphate + H(+) = L-selenocysteinyl-tRNA(Sec) + phosphate [RHEA:22728]
